DTDP-L-rhamnose biosynthesis in Neolewinella marina

Class: Carbohydrate biosynthesis. Proteins placed by automatic annotation (unreviewed entries).

Member: dTDP-4-dehydrorhamnose 3,5-epimerase (EC 5.1.3.13). Genes: rfbC (CGL56_15510, A0A2G0CC04)
  dTDP-4-dehydro-6-deoxy-alpha-D-glucose = dTDP-4-dehydro-beta-L-rhamnose [RHEA:16969]
Member: dTDP-4-dehydrorhamnose reductase (EC 1.1.1.133). Genes: rfbD (CGL56_14955, A0A2G0CCN6)
  dTDP-beta-L-rhamnose + NADP(+) = dTDP-4-dehydro-beta-L-rhamnose + NADPH + H(+) [RHEA:21796]
